L-tryptophan biosynthesis in Halococcus morrhuae DSM 1307

Class: Amino-acid biosynthesis. Proteins placed by automatic annotation (unreviewed entries).

Sub-pathway: L-tryptophan from chorismate
Step 1 of 5: anthranilate synthase (EC 4.1.3.27). Genes: trpE (C448_15094, M0M439), C448_07247 (M0MJS0)
  chorismate + L-glutamine = anthranilate + pyruvate + L-glutamate + H(+) [RHEA:21732]
Step 2 of 5: anthranilate phosphoribosyltransferase (EC 2.4.2.18). Genes: trpD (C448_15084, M0M0Q0)
  N-(5-phospho-beta-D-ribosyl)anthranilate + diphosphate = 5-phospho-alpha-D-ribose 1-diphosphate + anthranilate [RHEA:11768]
Step 3 of 5: phosphoribosylanthranilate isomerase (EC 5.3.1.24). Genes: trpF (C448_15089, M0M1W4)
  N-(5-phospho-beta-D-ribosyl)anthranilate = 1-(2-carboxyphenylamino)-1-deoxy-D-ribulose 5-phosphate [RHEA:21540]
Step 4 of 5: indole-3-glycerol-phosphate synthase (EC 4.1.1.48). Genes: trpC (C448_10017, M0MB36)
  1-(2-carboxyphenylamino)-1-deoxy-D-ribulose 5-phosphate + H(+) = (1S,2R)-1-C-(indol-3-yl)glycerol 3-phosphate + CO2 + H2O [RHEA:23476]
Step 5 of 5: tryptophan synthase (EC 4.2.1.20). Genes: trpA (C448_10007, M0ME58), trpB (C448_10012, M0MEY3)
  (1S,2R)-1-C-(indol-3-yl)glycerol 3-phosphate + L-serine = D-glyceraldehyde 3-phosphate + L-tryptophan + H2O [RHEA:10532]

Not placed at a step:
Member: isochorismate synthase (EC 5.4.4.2). Genes: C448_14138 (M0M644)
  chorismate = isochorismate [RHEA:18985]
